Regulon: LOC104802284 targets
Species: Tarenaya hassleriana
Database: PlantRegMap
Product: dehydration-responsive element-binding protein 2F
Method: promoter motif matches that lie in conserved elements or pass the FunTFBS conservation filter

Targets with a functional binding site (FunTFBS) (180):
LOC104813669, LOC104824517, LOC104802866, LOC104799999, LOC104802101, LOC104823119, LOC104799691, LOC104803786, LOC104804457, LOC104815384, LOC104813680, LOC104805693, LOC104818439, LOC104814480, LOC104824737, LOC104818127, LOC104799166, LOC104823893, LOC104813780, LOC104805794, LOC104826907, LOC104826902, LOC104825321, LOC104804589, LOC104820877,
LOC104825296, LOC104809592, LOC104805069, LOC104809973, LOC104798892, LOC104815439, LOC104811902, LOC104817555, LOC104826408, LOC104826085, LOC104825644, LOC104802359, LOC104815850, LOC104798558, LOC104805413, LOC104804713, LOC104823081, LOC104818741, LOC104825957, LOC104800906, LOC104814449, LOC104808590, LOC104803044, LOC104820155, LOC104820938,
LOC104798785, LOC104823209, LOC104817556, LOC104827077, LOC104805917, LOC104799035, LOC104800213, LOC104801337, LOC104798512, LOC104804468, LOC104818100, LOC104800907, LOC104803054, LOC104818678, LOC104815870, LOC104815410, LOC104814610, LOC104798628, LOC104821313, LOC104806530, LOC104823895, LOC104807012, LOC104800230, LOC104818942, LOC104819234,
LOC104810864, LOC104816386, LOC104804554, LOC104809701, LOC104801060, LOC104799532, LOC104804936, LOC104805328, LOC104803072, LOC104807835, LOC104806226, LOC104799777, LOC104824477, LOC104816631, LOC104809305, LOC104820450, LOC104825740, TRNAF-GAA, LOC104811296, LOC104825078, LOC104802307, LOC104806485, LOC104803061, LOC104806829, LOC104807894,
LOC104804526, LOC104817462, LOC104814268, LOC104817853, LOC104814918, LOC104827036, LOC104815365, LOC104824971, LOC104826013, LOC104815871, LOC104816867, LOC104816054, LOC104822720, TRNAH-GUG, LOC104811615, LOC104820881, LOC104820387, LOC104803504, TRNAM-CAU, LOC104811287, LOC104820875, LOC104817762, LOC104815233, LOC104816164, LOC104813672,
LOC104816946, LOC104805534, LOC104812740, LOC104827412, LOC104800214, LOC104800768, LOC104815780, LOC104817664, LOC104802376, LOC104822889, LOC104822041, LOC104805327, LOC104827405, LOC104826086, LOC104826276, LOC104816387, LOC104804875, LOC104806977, LOC104808728, LOC104817933, LOC104821249, LOC104814425, LOC104816038, LOC104824410, LOC104817781,
LOC104818086, LOC104809569, LOC104824096, LOC104812737, LOC104802758, LOC104803571, LOC104808802, LOC104823420, LOC104820302, LOC104823432, LOC104819543, LOC104814445, LOC104821522, LOC104799616, LOC104807867, LOC104822714, LOC104807348, LOC104814699, LOC104826957, LOC104825662, LOC104827451, LOC104824499, LOC104799787, LOC104818354, LOC104799782,
LOC104801800, LOC104801288, LOC104800031, LOC104801534, LOC104816018

Targets with a motif in a conserved element (889):
LOC104798325 LOC104798369 LOC104798381 LOC104798472 LOC104798522 LOC104798572 LOC104798618 LOC104798675 LOC104798681 LOC104798688 LOC104798741 LOC104798831 LOC104798880 LOC104798886 LOC104798887 LOC104798945 LOC104798950 LOC104798953 LOC104798969 LOC104798974 LOC104798993 LOC104799016 LOC104799081 LOC104799121 LOC104799148
LOC104799162 LOC104799224 LOC104799251 LOC104799310 LOC104799313 LOC104799328 LOC104799376 LOC104799424 LOC104799465 LOC104799498 LOC104799509 LOC104799540 LOC104799561 LOC104799578 LOC104799672 LOC104799697 LOC104799698 LOC104799711 LOC104799751 LOC104799870 LOC104799947 LOC104799965 LOC104799971 LOC104800020 LOC104800069
LOC104800086 LOC104800097 LOC104800098 LOC104800110 LOC104800128 LOC104800140 LOC104800170 LOC104800209 LOC104800260 LOC104800315 LOC104800329 LOC104800364 LOC104800401 LOC104800423 LOC104800488 LOC104800526 LOC104800549 LOC104800550 LOC104800558 LOC104800654 LOC104800775 LOC104800798 LOC104800836 LOC104800852 LOC104800910
LOC104800942 LOC104800943 LOC104800979 LOC104800996 LOC104801019 LOC104801020 LOC104801034 LOC104801079 LOC104801085 LOC104801100 LOC104801159 LOC104801178 LOC104801195 LOC104801209 LOC104801212 LOC104801229 LOC104801325 LOC104801339 LOC104801439 LOC104801458 LOC104801468 LOC104801517 LOC104801575 LOC104801613 LOC104801617
LOC104801680 LOC104801685 LOC104801687 LOC104801689 LOC104801696 LOC104801766 LOC104801767 LOC104801780 LOC104801850 LOC104801888 LOC104802066 LOC104802077 LOC104802102 LOC104802151 LOC104802153 LOC104802181 LOC104802233 LOC104802234 LOC104802252 LOC104802261 LOC104802269 LOC104802271 LOC104802301 LOC104802347 LOC104802348
LOC104802355 LOC104802372 LOC104802393 LOC104802435 LOC104802444 LOC104802481 LOC104802482 LOC104802506 LOC104802529 LOC104802565 LOC104802588 LOC104802600 LOC104802615 LOC104802628 LOC104802639 LOC104802670 LOC104802676 LOC104802677 LOC104802684 LOC104802761 LOC104802771 LOC104802779 LOC104802796 LOC104802806 LOC104802823
LOC104802827 LOC104802831 LOC104802843 LOC104802873 LOC104802927 LOC104802959 LOC104802966 LOC104802990 LOC104803098 LOC104803116 LOC104803140 LOC104803214 LOC104803233 LOC104803314 LOC104803317 LOC104803345 LOC104803387 LOC104803523 LOC104803553 LOC104803607 LOC104803651 LOC104803678 LOC104803762 LOC104803822 LOC104803826
LOC104803848 LOC104803863 LOC104803864 LOC104803866 LOC104803872 LOC104803895 LOC104803899 LOC104803965 LOC104804038 LOC104804039 LOC104804095 LOC104804096 LOC104804140 LOC104804146 LOC104804183 LOC104804186 LOC104804187 LOC104804218 LOC104804234 LOC104804258 LOC104804305 LOC104804379 LOC104804388 LOC104804503 LOC104804544
LOC104804545 LOC104804591 LOC104804635 LOC104804636 LOC104804696 LOC104804749 LOC104804789 LOC104804811 LOC104804821 LOC104805058 LOC104805070 LOC104805162 LOC104805177 LOC104805206 LOC104805227 LOC104805276 LOC104805293 LOC104805300 LOC104805320 LOC104805322 LOC104805329 LOC104805336 LOC104805345 LOC104805500 LOC104805502
LOC104805579 LOC104805633 LOC104805648 LOC104805680 LOC104805824 LOC104805943 LOC104805949 LOC104805951 LOC104805952 LOC104805974 LOC104805984 LOC104806038 LOC104806112 LOC104806115 LOC104806178 LOC104806195 LOC104806197 LOC104806203 LOC104806204 LOC104806215 LOC104806296 LOC104806320 LOC104806340 LOC104806355 LOC104806422
LOC104806470 LOC104806600 LOC104806639 LOC104806669 LOC104806697 LOC104806727 LOC104806748 LOC104806749 LOC104806766 LOC104806805 LOC104806806 LOC104806839 LOC104806877 LOC104806948 LOC104806999 LOC104807029 LOC104807133 LOC104807203 LOC104807235 LOC104807241 LOC104807276 LOC104807278 LOC104807325 LOC104807330 LOC104807341
LOC104807397 LOC104807420 LOC104807433 LOC104807441 LOC104807448 LOC104807449 LOC104807489 LOC104807501 LOC104807509 LOC104807547 LOC104807599 LOC104807623 LOC104807660 LOC104807680 LOC104807782 LOC104807789 LOC104807798 LOC104807851 LOC104807940 LOC104807944 LOC104807962 LOC104807968 LOC104808023 LOC104808091 LOC104808092
LOC104808097 LOC104808099 LOC104808134 LOC104808147 LOC104808192 LOC104808203 LOC104808204 LOC104808234 LOC104808262 LOC104808274 LOC104808344 LOC104808357 LOC104808362 LOC104808428 LOC104808535 LOC104808560 LOC104808641 LOC104808679 LOC104808722 LOC104808765 LOC104808787 LOC104808815 LOC104808828 LOC104808836 LOC104808878
LOC104808888 LOC104809019 LOC104809056 LOC104809072 LOC104809173 LOC104809308 LOC104809318 LOC104809346 LOC104809366 LOC104809418 LOC104809433 LOC104809518 LOC104809571 LOC104809612 LOC104809625 LOC104809641 LOC104809661 LOC104809669 LOC104809679 LOC104809720 LOC104809755 LOC104809758 LOC104809762 LOC104809791 LOC104809843
LOC104809940 LOC104809970 LOC104809977 LOC104810028 LOC104810046 LOC104810078 LOC104810083 LOC104810187 LOC104810271 LOC104810302 LOC104810321 LOC104810344 LOC104810345 LOC104810346 LOC104810347 LOC104810365 LOC104810398 LOC104810408 LOC104810436 LOC104810437 LOC104810438 LOC104810462 LOC104810464 LOC104810508 LOC104810524
LOC104810527 LOC104810535 LOC104810542 LOC104810572 LOC104810589 LOC104810619 LOC104810634 LOC104810692 LOC104810710 LOC104810713 LOC104810778 LOC104810812 LOC104810828 LOC104810829 LOC104810835 LOC104810848 LOC104810861 LOC104810925 LOC104810926 LOC104811063 LOC104811064 LOC104811074 LOC104811099 LOC104811311 LOC104811421
LOC104811490 LOC104811499 LOC104811527 LOC104811600 LOC104811602 LOC104811613 LOC104811618 LOC104811627 LOC104811642 LOC104811644 LOC104811654 LOC104811682 LOC104811694 LOC104811708 LOC104811759 LOC104811772 LOC104811777 LOC104811780 LOC104811784 LOC104811787 LOC104811792 LOC104811801 LOC104811804 LOC104811833 LOC104811838
LOC104811850 LOC104811875 LOC104811885 LOC104811908 LOC104811977 LOC104812006 LOC104812023 LOC104812059 LOC104812070 LOC104812100 LOC104812141 LOC104812144 LOC104812225 LOC104812233 LOC104812260 LOC104812279 LOC104812342 LOC104812351 LOC104812389 LOC104812399 LOC104812409 LOC104812410 LOC104812486 LOC104812616 LOC104812640
LOC104812644 LOC104812649 LOC104812666 LOC104812693 LOC104812713 LOC104812765 LOC104812797 LOC104812807 LOC104812814 LOC104812856 LOC104812889 LOC104812890 LOC104812911 LOC104812942 LOC104812947 LOC104812954 LOC104812964 LOC104813029 LOC104813061 LOC104813066 LOC104813116 LOC104813138 LOC104813144 LOC104813156 LOC104813229
LOC104813257 LOC104813321 LOC104813325 LOC104813339 LOC104813349 LOC104813352 LOC104813385 LOC104813410 LOC104813426 LOC104813429 LOC104813464 LOC104813480 LOC104813491 LOC104813509 LOC104813512 LOC104813519 LOC104813525 LOC104813542 LOC104813550 LOC104813598 LOC104813624 LOC104813675 LOC104813735 LOC104813826 LOC104813851
LOC104813942 LOC104813969 LOC104813998 LOC104814011 LOC104814090 LOC104814098 LOC104814105 LOC104814106 LOC104814138 LOC104814204 LOC104814223 LOC104814247 LOC104814276 LOC104814295 LOC104814335 LOC104814394 LOC104814398 LOC104814408 LOC104814427 LOC104814450 LOC104814472 LOC104814509 LOC104814527 LOC104814528 LOC104814531
LOC104814557 LOC104814572 LOC104814599 LOC104814612 LOC104814629 LOC104814704 LOC104814709 LOC104814785 LOC104814798 LOC104814830 LOC104814896 LOC104814936 LOC104814937 LOC104814972 LOC104814980 LOC104815109 LOC104815126 LOC104815129 LOC104815152 LOC104815183 LOC104815219 LOC104815268 LOC104815360 LOC104815405 LOC104815486
LOC104815513 LOC104815523 LOC104815593 LOC104815594 LOC104815696 LOC104815732 LOC104815752 LOC104815768 LOC104815785 LOC104815832 LOC104815863 LOC104815868 LOC104815877 LOC104815990 LOC104815997 LOC104816029 LOC104816105 LOC104816106 LOC104816108 LOC104816140 LOC104816151 LOC104816257 LOC104816288 LOC104816333 LOC104816364
LOC104816394 LOC104816419 LOC104816457 LOC104816547 LOC104816566 LOC104816581 LOC104816605 LOC104816653 LOC104816660 LOC104816667 LOC104816779 LOC104816803 LOC104816820 LOC104816842 LOC104816944 LOC104817000 LOC104817166 LOC104817253 LOC104817265 LOC104817316 LOC104817402 LOC104817472 LOC104817488 LOC104817516 LOC104817524
LOC104817574 LOC104817606 LOC104817715 LOC104817787 LOC104817866 LOC104817907 LOC104817981 LOC104817982 LOC104818103 LOC104818120 LOC104818253 LOC104818284 LOC104818296 LOC104818371 LOC104818372 LOC104818436 LOC104818445 LOC104818460 LOC104818505 LOC104818638 LOC104818643 LOC104818697 LOC104818698 LOC104818776 LOC104818788
LOC104818841 LOC104818849 LOC104818851 LOC104818866 LOC104818879 LOC104818899 LOC104818953 LOC104818978 LOC104819022 LOC104819024 LOC104819064 LOC104819171 LOC104819243 LOC104819263 LOC104819266 LOC104819306 LOC104819317 LOC104819319 LOC104819340 LOC104819378 LOC104819404 LOC104819410 LOC104819509 LOC104819555 LOC104819691
LOC104819712 LOC104819757 LOC104819771 LOC104819801 LOC104819804 LOC104819835 LOC104819843 LOC104819851 LOC104819852 LOC104819855 LOC104819858 LOC104819874 LOC104819875 LOC104819914 LOC104819994 LOC104820015 LOC104820018 LOC104820080 LOC104820150 LOC104820190 LOC104820211 LOC104820291 LOC104820314 LOC104820324 LOC104820391
LOC104820393 LOC104820442 LOC104820621 LOC104820637 LOC104820702 LOC104820746 LOC104820748 LOC104820775 LOC104820847 LOC104820862 LOC104820917 LOC104820918 LOC104820926 LOC104820951 LOC104820965 LOC104821006 LOC104821028 LOC104821074 LOC104821106 LOC104821148 LOC104821177 LOC104821203 LOC104821244 LOC104821245 LOC104821327
LOC104821340 LOC104821383 LOC104821397 LOC104821558 LOC104821561 LOC104821615 LOC104821625 LOC104821663 LOC104821777 LOC104821825 LOC104821875 LOC104821906 LOC104821958 LOC104822005 LOC104822078 LOC104822080 LOC104822102 LOC104822124 LOC104822298 LOC104822303 LOC104822346 LOC104822401 LOC104822406 LOC104822456 LOC104822493
LOC104822494 LOC104822536 LOC104822595 LOC104822649 LOC104822698 LOC104822710 LOC104822728 LOC104822747 LOC104822774 LOC104822776 LOC104822781 LOC104822893 LOC104822944 LOC104823064 LOC104823080 LOC104823122 LOC104823172 LOC104823252 LOC104823304 LOC104823327 LOC104823370 LOC104823449 LOC104823458 LOC104823542 LOC104823598
LOC104823621 LOC104823696 LOC104823741 LOC104823746 LOC104823972 LOC104824058 LOC104824094 LOC104824140 LOC104824159 LOC104824285 LOC104824323 LOC104824375 LOC104824393 LOC104824401 LOC104824406 LOC104824451 LOC104824463 LOC104824545 LOC104824556 LOC104824571 LOC104824573 LOC104824587 LOC104824608 LOC104824645 LOC104824668
LOC104824683 LOC104824707 LOC104824709 LOC104824720 LOC104824739 LOC104824752 LOC104824770 LOC104824808 LOC104824826 LOC104824854 LOC104824893 LOC104824894 LOC104824936 LOC104824942 LOC104824948 LOC104825031 LOC104825042 LOC104825060 LOC104825083 LOC104825115 LOC104825124 LOC104825158 LOC104825305 LOC104825325 LOC104825331
LOC104825343 LOC104825500 LOC104825559 LOC104825595 LOC104825610 LOC104825611 LOC104825629 LOC104825656 LOC104825659 LOC104825729 LOC104825772 LOC104825805 LOC104825809 LOC104825863 LOC104825896 LOC104825897 LOC104825900 LOC104825909 LOC104825930 LOC104825939 LOC104825941 LOC104825977 LOC104825978 LOC104825997 LOC104826023
LOC104826024 LOC104826037 LOC104826038 LOC104826041 LOC104826051 LOC104826106 LOC104826179 LOC104826214 LOC104826226 LOC104826235 LOC104826309 LOC104826390 LOC104826426 LOC104826452 LOC104826594 LOC104826597 LOC104826604 LOC104826688 LOC104826729 LOC104826795 LOC104826842 LOC104826874 LOC104826876 LOC104826923 LOC104826955
LOC104826963 LOC104826981 LOC104827016 LOC104827018 LOC104827052 LOC104827053 LOC104827056 LOC104827203 LOC104827204 LOC104827226 LOC104827244 LOC104827254 LOC104827273 LOC104827282 LOC104827285 LOC104827336 LOC104827347 LOC104827476 LOC104827604 LOC104827618 LOC104827658 LOC104827662 LOC104827684 LOC104827686 LOC104827734
LOC104827744 LOC104827752 TRNAA-AGC TRNAC-GCA TRNAE-CUC TRNAG-CCC TRNAI-AAU TRNAK-CUU TRNAQ-CUG TRNAS-CGA TRNAS-UGA TRNAV-AAC TRNAW-CCA TRNAY-GUA
